phospholipases

Organism: Oryza punctata
Source: OpunctataCyc enzyme list, placed on PMN pathways by enzyme name (computationally predicted pathway/genome database)

Identifier: LIPASYN-PWY
Synonyms: phospholipase pathway
Pathway class: Fatty Acid and Lipid Degradation; Metabolic Clusters
Evidence in the reference record: computational

Summary (from the reference record of this pathway):
Phospholipases hydrolyze phospholipids, and are ubiquitous in all organisms. In plants, at least four types of phospholipases have been reported including phospholipase A1 (PLA1), phospholipase A2 (PLA2), phospholipase C (PLC), and phospholipase D (PLD). PLAs are directly implicated in the removal of unusual fatty acids from phospholipids for their integration into triacylglycerol. PLAs are also involved in plant signal transduction, such as responding to auxin stimulation of growth, pathogen and elicitor (reviewed in[PMID 15130548]). PLCs hydrolyze phosphotidylinositol 4,5-bisphosphate (PIP2) to inositol 1,4,5-triphosphate and diacylglycerol, and are thus important in secondary messenger pathways[PMID 11377433]. Broad physiological activities have been postulated for PLDs, including plant responses to abscisic acid, ethylene, wounding, pathogen elicitation, seed germination, water loss, and nodulation[PMID 11706190]. PLA1 and PLA2 specifically hydrolyze the sn-1 and sn-2 acyl ester bond of phospholipids, respectively. In addition to PLA, phospholipase B (PLB) sequentially removes both sn-1 and sn-2 acyl groups of phospholipids.

Reactions in order:
1. a 1-phosphatidyl-1D-myo-inositol 4,5-bisphosphate + H2O => a 1,2-diacyl-sn-glycerol + D-myo-inositol (1,4,5)-trisphosphate + H+ (EC 3.1.4.11; 3.1.4.11-RXN)
   enzyme: 1-phosphatidylinositol-4,5-bisphosphate phosphodiesterase, encoded by OPUNC03G12950, OPUNC12G14230, OPUNC05G01870, OPUNC07G25820
2. a phosphatidylcholine + H2O => phosphocholine + a 1,2-diacyl-sn-glycerol + H+ (EC 3.1.4.3; PHOSPHOLIPASE-C-RXN)
   enzyme: phosphatidylcholine phosphohydrolase, encoded by OPUNC01G43170, OPUNC11G15280, OPUNC11G15330, OPUNC03G36630, OPUNC03G38370, OPUNC01G00150
3. a phosphatidylcholine + H2O => a 1-lysophosphatidylcholine + a fatty acid + H+ (EC 3.1.1.32; PHOSPHOLIPASE-A1-RXN)
   enzyme: phospholipase A1, encoded by OPUNC01G28250, OPUNC01G37520, OPUNC09G10020, OPUNC01G39420, OPUNC01G39440, OPUNC09G14590, OPUNC01G42080, OPUNC10G16990, OPUNC11G02610, OPUNC02G23750, OPUNC02G24000, OPUNC02G24010, OPUNC11G09500, OPUNC11G09510, OPUNC11G18180, OPUNC12G02480, OPUNC03G16640, OPUNC12G16950, OPUNC04G22720, OPUNC04G22750, OPUNC05G12310, OPUNC05G13200, OPUNC05G15570, OPUNC05G24190, OPUNC05G24200, OPUNC07G15210, OPUNC07G24100, OPUNC01G24720, OPUNC01G24750, OPUNC01G24760, OPUNC01G24790, OPUNC01G24820, OPUNC08G00790, OPUNC08G02500
4. a phosphatidylcholine + H2O => a 2-lysophosphatidylcholine + a fatty acid + H+ (EC 3.1.1.4; PHOSPHOLIPASE-A2-RXN)
   enzyme: phosphatidylcholine sn-2 acylhydrolase, encoded by OPUNC08G11810, OPUNC08G15920, OPUNC08G15950, OPUNC08G15960, OPUNC01G37520, OPUNC09G10020, OPUNC01G39240, OPUNC01G42720, OPUNC10G02750, OPUNC10G02940, OPUNC10G02950, OPUNC02G20160, OPUNC02G20250, OPUNC02G23750, OPUNC11G13560, OPUNC11G16330, OPUNC02G35630, OPUNC03G10550, OPUNC03G19040, OPUNC12G13650, OPUNC03G28550, OPUNC12G13700, OPUNC12G13720, OPUNC03G30040, OPUNC12G16760, OPUNC03G33440, OPUNC05G15570, OPUNC06G22370, OPUNC07G02850, OPUNC07G10710
5. a phosphatidylcholine + H2O => a phosphatidate + choline + H+ (EC 3.1.4.4; PHOSCHOL-RXN)
   enzyme: phosphatidylcholine cholineesterase, encoded by OPUNC08G12560, OPUNC09G09180, OPUNC09G16580, OPUNC02G00970, OPUNC02G00980, OPUNC10G09990, OPUNC02G07710, OPUNC10G14770, OPUNC03G01400, OPUNC12G01630, OPUNC03G18910, OPUNC03G37560, OPUNC05G04520, OPUNC05G11460, OPUNC01G04500, OPUNC06G18580, OPUNC06G18590, OPUNC06G20680, OPUNC01G12780, OPUNC07G08770

Genes (90): OPUNC03G12950, OPUNC12G14230, OPUNC05G01870, OPUNC07G25820, OPUNC01G43170, OPUNC11G15280, OPUNC11G15330, OPUNC03G36630, OPUNC03G38370, OPUNC01G00150, OPUNC01G28250, OPUNC01G37520, OPUNC09G10020, OPUNC01G39420, OPUNC01G39440, OPUNC09G14590, OPUNC01G42080, OPUNC10G16990, OPUNC11G02610, OPUNC02G23750, OPUNC02G24000, OPUNC02G24010, OPUNC11G09500, OPUNC11G09510, OPUNC11G18180, OPUNC12G02480, OPUNC03G16640, OPUNC12G16950, OPUNC04G22720, OPUNC04G22750, OPUNC05G12310, OPUNC05G13200, OPUNC05G15570, OPUNC05G24190, OPUNC05G24200, OPUNC07G15210, OPUNC07G24100, OPUNC01G24720, OPUNC01G24750, OPUNC01G24760, OPUNC01G24790, OPUNC01G24820, OPUNC08G00790, OPUNC08G02500, OPUNC08G11810, OPUNC08G15920, OPUNC08G15950, OPUNC08G15960, OPUNC01G39240, OPUNC01G42720, OPUNC10G02750, OPUNC10G02940, OPUNC10G02950, OPUNC02G20160, OPUNC02G20250, OPUNC11G13560, OPUNC11G16330, OPUNC02G35630, OPUNC03G10550, OPUNC03G19040, OPUNC12G13650, OPUNC03G28550, OPUNC12G13700, OPUNC12G13720, OPUNC03G30040, OPUNC12G16760, OPUNC03G33440, OPUNC06G22370, OPUNC07G02850, OPUNC07G10710, OPUNC08G12560, OPUNC09G09180, OPUNC09G16580, OPUNC02G00970, OPUNC02G00980, OPUNC10G09990, OPUNC02G07710, OPUNC10G14770, OPUNC03G01400, OPUNC12G01630, OPUNC03G18910, OPUNC03G37560, OPUNC05G04520, OPUNC05G11460, OPUNC01G04500, OPUNC06G18580, OPUNC06G18590, OPUNC06G20680, OPUNC01G12780, OPUNC07G08770
